L-threonine biosynthesis in Brettanomyces nanus

Class: Amino-acid biosynthesis. Proteins placed by automatic annotation (unreviewed entries).

Sub-pathway: L-threonine from L-aspartate
Step 2 of 5: aspartate-semialdehyde dehydrogenase (EC 1.2.1.11). Genes: HOM2 (FOA43_001038, A0A875S087)
  L-aspartate 4-semialdehyde + phosphate + NADP(+) = 4-phospho-L-aspartate + NADPH + H(+) [RHEA:24284]
Step 3 of 5: homoserine dehydrogenase (EC 1.1.1.3). Genes: HOM6 (FOA43_000365, A0A875RVP3)
  L-homoserine + NADP(+) = L-aspartate 4-semialdehyde + NADPH + H(+) [RHEA:15761]
Step 4 of 5: homoserine kinase (EC 2.7.1.39). Genes: THR1 (FOA43_002717, A0A875S8C1)
  L-homoserine + ATP = O-phospho-L-homoserine + ADP + H(+) [RHEA:13985]

Not placed at a step:
Other members. Genes: THR4 (FOA43_001544, A0A875S332)
